Clusters of the STRING functional association network
Organism: Glycine max

CDC6 association with the ORC:origin complex, and MCM OB domain: A0A0R0F0P6, A0A0R0JCV5, I1J5Q0_SOYBN, I1KYU8_SOYBN, I1LEQ5_SOYBN, I1LZM7_SOYBN, I1MDB1_SOYBN, I1MRS5_SOYBN, I1N3R4_SOYBN, I1NBC2_SOYBN, K7LSF3_SOYBN, K7MGD4_SOYBN, K7MNQ5_SOYBN
AAA lid domain, and MCM OB domain: A0A0R0F0P6, I1KYU8_SOYBN, I1LZM7_SOYBN, I1MDB1_SOYBN, I1NBC2_SOYBN, K7MGD4_SOYBN
Origin recognition complex: I1J5Q0_SOYBN, I1LEQ5_SOYBN, I1N3R4_SOYBN, K7LSF3_SOYBN, K7MNQ5_SOYBN
MCM domain, and CDC45 family: LOC102668842, I1JQR6_SOYBN, I1JSE1_SOYBN, I1MTX9_SOYBN, K7MSR8_SOYBN, K7N147_SOYBN
CDC6 association with the ORC:origin complex, and MCM complex: A0A0R0F8L3, A0A0R0HS58, A0A0R0J881, A0A0R0K5C2, A0A0R0KSJ9, I1JE37_SOYBN, I1KRF9_SOYBN, I1L6J3_SOYBN, I1LJ93_SOYBN, I1M507_SOYBN, I1M8L4_SOYBN, I1NFR8_SOYBN
Double-strand break repair via break-induced replication, and CDC6, C terminal: A0A0R0F8L3, A0A0R0K5C2, I1KRF9_SOYBN, I1LJ93_SOYBN, I1M507_SOYBN
DNA replication preinitiation complex, and Replication fork arrest: LOC100780528, A0A0R0GCD2, LOC100815444, A0A0R0LFE7, I1JW26_SOYBN, I1K328_SOYBN, I1KD46_SOYBN, I1KJ81_SOYBN, I1KMP8_SOYBN, I1KUV6_SOYBN, I1L122_SOYBN, I1LDJ2_SOYBN, I1LIR6_SOYBN, I1LMR4_SOYBN, I1LPI5_SOYBN, I1LPZ2_SOYBN, I1NGZ9_SOYBN, K7K8U8_SOYBN, K7KNW1_SOYBN, K7KYZ1_SOYBN, K7LAN9_SOYBN, K7LEE1_SOYBN, K7MPJ9_SOYBN
DNA replication preinitiation complex, and MCM N-terminal domain: LOC100780528, A0A0R0GCD2, LOC100815444, I1JW26_SOYBN, I1K328_SOYBN, I1KD46_SOYBN, I1KJ81_SOYBN, I1KMP8_SOYBN, I1KUV6_SOYBN, I1L122_SOYBN, I1LMR4_SOYBN, I1LPZ2_SOYBN, K7K8U8_SOYBN, K7KNW1_SOYBN, K7KYZ1_SOYBN, K7LAN9_SOYBN, K7LEE1_SOYBN, K7MPJ9_SOYBN
DNA replication preinitiation complex, and MCM N-terminal domain: LOC100780528, A0A0R0GCD2, I1JW26_SOYBN, I1K328_SOYBN, I1KD46_SOYBN, I1KMP8_SOYBN, I1KUV6_SOYBN, I1L122_SOYBN, I1LPZ2_SOYBN, K7K8U8_SOYBN, K7LAN9_SOYBN, K7LEE1_SOYBN, K7MPJ9_SOYBN
MCM N-terminal domain, and CDC45 family: I1K328_SOYBN, I1L122_SOYBN, I1LPZ2_SOYBN, K7LAN9_SOYBN, K7LEE1_SOYBN
Replisome, and Replication factor A protein 3: A0A0R0EJV2, A0A0R0EYA9, A0A0R0IT62, A0A0R0JSJ9, A0A0R0KVY6, C6SYE1_SOYBN, C6T0A0_SOYBN, I1JZI1_SOYBN, I1K2W4_SOYBN, I1KRA4_SOYBN, I1LV82_SOYBN, I1M3Q8_SOYBN, I1M9R5_SOYBN, I1MT69_SOYBN, I1MWJ6_SOYBN, K7KES1_SOYBN, K7LC90_SOYBN, K7LF83_SOYBN, K7LWV0_SOYBN, K7LY43_SOYBN, K7M263_SOYBN, K7MB63_SOYBN, K7N1T9_SOYBN, POLD1
Delta DNA polymerase complex, and Replication protein A OB domain: A0A0R0EJV2, A0A0R0EYA9, A0A0R0IT62, A0A0R0JSJ9, A0A0R0KVY6, I1K2W4_SOYBN, I1KRA4_SOYBN, I1LV82_SOYBN, I1MT69_SOYBN, K7KES1_SOYBN, K7LC90_SOYBN, K7LY43_SOYBN, K7M263_SOYBN, K7MB63_SOYBN, POLD1
Delta DNA polymerase complex, and Replication protein A OB domain: A0A0R0EYA9, A0A0R0IT62, I1K2W4_SOYBN, I1KRA4_SOYBN, I1LV82_SOYBN, I1MT69_SOYBN, K7LC90_SOYBN, K7M263_SOYBN, K7MB63_SOYBN, POLD1
Delta DNA polymerase complex: A0A0R0EYA9, I1K2W4_SOYBN, I1KRA4_SOYBN, K7M263_SOYBN, POLD1
Replication factor A protein 2, and Replication factor-A protein 1, N-terminal: C6T0A0_SOYBN, I1JZI1_SOYBN, I1M9R5_SOYBN, I1MWJ6_SOYBN, K7LF83_SOYBN, K7LWV0_SOYBN
Mixed, incl. Homologous recombination, and Sensing of DNA Double Strand Breaks: A0A0R0EJ14, A0A0R0ESI4, A0A0R0F936, A0A0R0FF82, A0A0R0FU99, A0A0R0G752, LOC100779610, LOC100820046, LOC100780427, LOC102662182, LOC100804673, LOC100818578, A0A0R0HW95, A0A0R0I8N6, A0A0R0JIX0, LOC100801178, LOC100788458, LOC100527406, LOC100784883, A0A0R0L0E9, C6T868_SOYBN, I1JRA9_SOYBN, I1KUN5_SOYBN, GMCYP30, I1L6P9_SOYBN, GMCYP32, I1LN46_SOYBN, I1LPM0_SOYBN, I1MBP3_SOYBN, I1MDL7_SOYBN, I1MI58_SOYBN, I1MYA5_SOYBN, GMCYP29, I1N544_SOYBN, I1N9T1_SOYBN, K7K5N1_SOYBN, K7K5X0_SOYBN, K7KK33_SOYBN, K7KQ99_SOYBN, K7KV90_SOYBN, K7KWD7_SOYBN, K7L978_SOYBN, K7LLZ3_SOYBN, K7LWB6_SOYBN, K7M114_SOYBN, K7M3U8_SOYBN, K7M534_SOYBN, K7MAL7_SOYBN, K7MMP5_SOYBN, K7MQ01_SOYBN, K7MVS3_SOYBN, K7MZF3_SOYBN, K7N1V9_SOYBN, K7N3K1_SOYBN, DMC1_SOYBN
Mixed, incl. Homologous recombination, and DNA recombination and repair protein Rad51-like, C-terminal: A0A0R0ESI4, A0A0R0F936, A0A0R0FF82, A0A0R0FU99, A0A0R0G752, LOC100779610, LOC100780427, LOC102662182, LOC100804673, LOC100818578, A0A0R0HW95, A0A0R0I8N6, A0A0R0JIX0, LOC100801178, LOC100788458, LOC100527406, LOC100784883, A0A0R0L0E9, C6T868_SOYBN, I1JRA9_SOYBN, I1KUN5_SOYBN, GMCYP30, I1L6P9_SOYBN, GMCYP32, I1LN46_SOYBN, I1LPM0_SOYBN, I1MBP3_SOYBN, I1MDL7_SOYBN, I1MI58_SOYBN, I1MYA5_SOYBN, GMCYP29, I1N544_SOYBN, I1N9T1_SOYBN, K7K5N1_SOYBN, K7K5X0_SOYBN, K7KK33_SOYBN, K7KQ99_SOYBN, K7KV90_SOYBN, K7KWD7_SOYBN, K7L978_SOYBN, K7LLZ3_SOYBN, K7LWB6_SOYBN, K7M3U8_SOYBN, K7M534_SOYBN, K7MMP5_SOYBN, K7MQ01_SOYBN, K7N1V9_SOYBN, K7N3K1_SOYBN, DMC1_SOYBN
Mixed, incl. Homologous recombination, and DNA topoisomerase, type IA: A0A0R0ESI4, A0A0R0F936, A0A0R0FF82, A0A0R0FU99, A0A0R0G752, LOC100779610, LOC100804673, A0A0R0HW95, A0A0R0I8N6, A0A0R0JIX0, LOC100801178, LOC100788458, LOC100784883, A0A0R0L0E9, C6T868_SOYBN, I1JRA9_SOYBN, I1KUN5_SOYBN, GMCYP30, I1L6P9_SOYBN, GMCYP32, I1LN46_SOYBN, I1MBP3_SOYBN, I1MYA5_SOYBN, GMCYP29, I1N9T1_SOYBN, K7K5X0_SOYBN, K7KK33_SOYBN, K7KV90_SOYBN, K7KWD7_SOYBN, K7L978_SOYBN, K7LLZ3_SOYBN, K7LWB6_SOYBN, K7M3U8_SOYBN, K7M534_SOYBN, K7MMP5_SOYBN, K7MQ01_SOYBN, K7N1V9_SOYBN
Mixed, incl. Sensing of DNA Double Strand Breaks, and DNA helicase, ATP-dependent, RecQ type: A0A0R0ESI4, A0A0R0F936, A0A0R0FF82, A0A0R0FU99, A0A0R0G752, LOC100779610, LOC100804673, A0A0R0HW95, A0A0R0I8N6, A0A0R0JIX0, LOC100801178, LOC100788458, LOC100784883, A0A0R0L0E9, C6T868_SOYBN, I1JRA9_SOYBN, I1KUN5_SOYBN, I1L6P9_SOYBN, GMCYP32, I1MBP3_SOYBN, I1MYA5_SOYBN, GMCYP29, I1N9T1_SOYBN, K7K5X0_SOYBN, K7KWD7_SOYBN, K7LLZ3_SOYBN, K7LWB6_SOYBN, K7M3U8_SOYBN, K7M534_SOYBN, K7MMP5_SOYBN, K7MQ01_SOYBN, K7N1V9_SOYBN
Mixed, incl. Sensing of DNA Double Strand Breaks, and BRCA1-associated: A0A0R0ESI4, A0A0R0F936, A0A0R0FF82, A0A0R0FU99, A0A0R0G752, LOC100779610, LOC100804673, A0A0R0HW95, A0A0R0JIX0, LOC100801178, LOC100788458, LOC100784883, A0A0R0L0E9, C6T868_SOYBN, I1JRA9_SOYBN, I1L6P9_SOYBN, GMCYP32, I1MBP3_SOYBN, I1MYA5_SOYBN, I1N9T1_SOYBN, K7K5X0_SOYBN, K7LLZ3_SOYBN, K7LWB6_SOYBN, K7M3U8_SOYBN, K7MMP5_SOYBN, K7MQ01_SOYBN
Sensing of DNA Double Strand Breaks, and BRCA1-associated: A0A0R0ESI4, A0A0R0FU99, A0A0R0G752, LOC100779610, A0A0R0HW95, A0A0R0JIX0, LOC100788458, LOC100784883, A0A0R0L0E9, C6T868_SOYBN, I1JRA9_SOYBN, I1MBP3_SOYBN, I1MYA5_SOYBN, I1N9T1_SOYBN, K7K5X0_SOYBN, K7LWB6_SOYBN
Mre11 complex, and Serine/threonine-protein kinase ATM, plant: A0A0R0ESI4, A0A0R0G752, A0A0R0JIX0, LOC100788458, LOC100784883, A0A0R0L0E9, C6T868_SOYBN, I1MBP3_SOYBN, I1MYA5_SOYBN, K7LWB6_SOYBN
Mre11 complex, and Serine/threonine-protein kinase ATM, plant: A0A0R0G752, A0A0R0JIX0, A0A0R0L0E9, I1MYA5_SOYBN, K7LWB6_SOYBN
BRCT domain-containing protein At4g02110-like, and Rad9: A0A0R0FU99, LOC100779610, A0A0R0HW95, I1JRA9_SOYBN, K7K5X0_SOYBN
Mixed, incl. Helix-turn-helix domain, and DNA topoisomerase, type IA, central: A0A0R0F936, A0A0R0FF82, LOC100804673, LOC100801178, I1L6P9_SOYBN, GMCYP32, K7LLZ3_SOYBN, K7M3U8_SOYBN, K7MMP5_SOYBN, K7MQ01_SOYBN
Helix-turn-helix domain, and DNA topoisomerase: A0A0R0F936, A0A0R0FF82, LOC100804673, K7LLZ3_SOYBN, K7MQ01_SOYBN
Mixed, incl. DNA topoisomerase, and RecQ mediated genome instability protein 1-like, N-terminal helical domain: A0A0R0I8N6, I1KUN5_SOYBN, GMCYP29, K7KWD7_SOYBN, K7M534_SOYBN
DNA topoisomerase 3-like, TOPRIM domain, and RecQ mediated genome instability protein 1, N-terminal: GMCYP30, I1LN46_SOYBN, K7KK33_SOYBN, K7KV90_SOYBN, K7L978_SOYBN
DNA recombination and repair protein Rad51-like, C-terminal, and DNA translocase activity: LOC100780427, LOC102662182, LOC100818578, LOC100527406, I1LPM0_SOYBN, I1MDL7_SOYBN, I1MI58_SOYBN, I1N544_SOYBN, K7K5N1_SOYBN, K7KQ99_SOYBN, K7N3K1_SOYBN, DMC1_SOYBN
DNA recombinase mediator complex, and DNA recombination and repair protein RecA, monomer-monomer interface: LOC100780427, LOC100818578, LOC100527406, I1MDL7_SOYBN, I1MI58_SOYBN, I1N544_SOYBN, K7N3K1_SOYBN
Mismatched DNA binding, and Exonuclease 1-like, PIN-like domain: A0A0R0EGR7, LOC100811104, A0A0R0HRB2, A0A0R0HSB2, A0A0R0I5C6, A0A0R0IMN6, A0A0R0J136, A0A0R0L9U5, I1JFI1_SOYBN, I1JZC3_SOYBN, I1KJ36_SOYBN, I1MUG2_SOYBN, I1N3L0_SOYBN, K7K439_SOYBN, K7L666_SOYBN, K7LER5_SOYBN, K7LGX1_SOYBN, GLYMA_U031800, MSH1, K7LMU8_SOYBN, K7LVE9_SOYBN, K7M4I0_SOYBN, K7M6M6_SOYBN, K7MWU6_SOYBN, K7N235_SOYBN, K7N3P1_SOYBN, K7N5A0_SOYBN
Mismatch repair complex, and DNA mismatch repair MutS family: A0A0R0EGR7, LOC100811104, A0A0R0HRB2, A0A0R0I5C6, A0A0R0J136, A0A0R0L9U5, I1JFI1_SOYBN, I1JZC3_SOYBN, I1KJ36_SOYBN, I1MUG2_SOYBN, I1N3L0_SOYBN, K7K439_SOYBN, K7L666_SOYBN, K7LER5_SOYBN, K7LGX1_SOYBN, MSH1, K7M4I0_SOYBN, K7MWU6_SOYBN, K7N235_SOYBN, K7N3P1_SOYBN
Mismatch repair complex, and Exonuclease 1-like, PIN-like domain: LOC100811104, A0A0R0HRB2, A0A0R0J136, I1JFI1_SOYBN, I1JZC3_SOYBN, I1KJ36_SOYBN, I1MUG2_SOYBN, K7K439_SOYBN, K7L666_SOYBN, K7LER5_SOYBN, K7LGX1_SOYBN, MSH1, K7M4I0_SOYBN, K7MWU6_SOYBN, K7N3P1_SOYBN
Mismatch repair complex: LOC100811104, I1JZC3_SOYBN, I1MUG2_SOYBN, K7LER5_SOYBN, K7LGX1_SOYBN
Exonuclease 1-like, PIN-like domain, and MutLalpha complex: I1JFI1_SOYBN, I1KJ36_SOYBN, K7L666_SOYBN, K7M4I0_SOYBN, K7MWU6_SOYBN
Mixed, incl. DNA rewinding, and Single-stranded DNA helicase activity: A0A0R0HRY9, LOC100785036, I1JVR8_SOYBN, I1M653_SOYBN, K7L5V4_SOYBN
Flap endonuclease activity, and asparagine-tRNA ligase activity: A0A0R0ECK5, LOC100783670, A0A0R0FXT8, BS1, A0A0R0IV41, I1JJ76_SOYBN, I1JPD8_SOYBN, LBD19, I1K0Q4_SOYBN, I1LBE3_SOYBN, I1LL89_SOYBN, I1LLV5_SOYBN, I1MM63_SOYBN, I1MV15_SOYBN, I1MZS6_SOYBN, K7K4W9_SOYBN, LBD7.2, K7L8Y3_SOYBN, K7LFH4_SOYBN, K7LMX5_SOYBN, K7M4K7_SOYBN, K7M865_SOYBN, K7MV96_SOYBN, K7N575_SOYBN
Flap endonuclease activity, and Pyrimidine dimer repair by nucleotide-excision repair: A0A0R0ECK5, LOC100783670, A0A0R0FXT8, BS1, I1JPD8_SOYBN, I1LBE3_SOYBN, I1LL89_SOYBN, I1LLV5_SOYBN, I1MV15_SOYBN, I1MZS6_SOYBN, K7K4W9_SOYBN, K7L8Y3_SOYBN, K7LFH4_SOYBN, K7LMX5_SOYBN, K7M865_SOYBN, K7MV96_SOYBN, K7N575_SOYBN
Nucleotide-excision repair factor 1 complex, and Crossover junction endodeoxyribonuclease activity: A0A0R0ECK5, LOC100783670, I1JPD8_SOYBN, I1LBE3_SOYBN, I1LL89_SOYBN, I1LLV5_SOYBN, I1MZS6_SOYBN, K7K4W9_SOYBN, K7L8Y3_SOYBN, K7LFH4_SOYBN, K7LMX5_SOYBN, K7N575_SOYBN
Nucleotide-excision repair factor 1 complex, and ERCC4 domain: LOC100783670, I1JPD8_SOYBN, I1LBE3_SOYBN, I1LL89_SOYBN, K7K4W9_SOYBN, K7LMX5_SOYBN, K7N575_SOYBN
